DTMP biosynthesis via salvage pathway in Azospirillum cavernae

Class: Pyrimidine metabolism. Proteins placed by automatic annotation (unreviewed entries).

Sub-pathway: dTMP from thymine
Step 1 of 2: thymidine phosphorylase (EC 2.4.2.4); pyrimidine-nucleoside phosphorylase (EC 2.4.2.2). Genes: deoA (D3877_05755, A0A418W2B2)
  thymidine + phosphate = 2-deoxy-alpha-D-ribose 1-phosphate + thymine [RHEA:16037]
